Reactions with no subsystem in unclassified Roseburia (metagenomic species pangenome msp_0459) (part 2 of 3)
Subsystem of Gut microbiome atlas model msp_0459, a genome-scale metabolic model of unclassified Roseburia (metagenomic species pangenome msp_0459). It holds 493 reactions.

160. phosphatidylglycerol phosphate phosphatase (n-C16:1) (rxn09105), EC 3.1.3.27
   H2O + Phosphatidylglycerophosphate dihexadec-9-enoyl => Phosphate + H+ + Phosphatidylglycerol dihexadec-9-enoyl  (cytosol)

161. CDP-diacylglycerol synthetase (n-C18:1) (rxn08312), EC 2.7.7.41
   CTP + 1,2-dioctadec-11-enoyl-sn-glycerol 3-phosphate <=> PPi + CDP-1,2-dioctadec-11-enoylglycerol  (cytosol)

162. Phosphatidylglycerol synthase (n-C18:1) (rxn09114), EC 2.7.8.5
   Glycerol-3-phosphate + CDP-1,2-dioctadec-11-enoylglycerol <=> CMP + Phosphatidylglycerophosphate dioctadec-11-enoyl  (cytosol)

163. phosphatidylglycerol phosphate phosphatase (n-C18:1) (rxn09107), EC 3.1.3.27
   H2O + Phosphatidylglycerophosphate dioctadec-11-enoyl => Phosphate + H+ + Phosphatidylglycerol dioctadec-11-enoyl  (cytosol)

164. ribonucleoside-triphosphate reductase (CTP) (flavodoxin) (rxn09237)
   CTP + flavodoxin (reduced) <=> H2O + dCTP + flavodoxin (oxidized)  (cytosol)

165. flavodoxin reductase (NADPH) (rxn08519), EC 1.18.1.2
   NADPH + H+ + flavodoxin (oxidized) <=> NADP + flavodoxin (reduced)  (cytosol)

166. ribonucleoside-triphosphate reductase (ATP) (flavodoxin) (rxn09235)
   ATP + flavodoxin (reduced) <=> H2O + dATP + flavodoxin (oxidized)  (cytosol)

167. rxn90003, EC 2.7.2.3
   H+ + dATP + 3-Phosphoglycerate <=> dADP + 1,3-Bisphospho-D-glycerate  (cytosol)

168. 3-Phospho-D-glyceroyl phosphate phosphohydrolase (rxn01103), EC 3.6.1.7
   H2O + 1,3-Bisphospho-D-glycerate => Phosphate + 2 H+ + 3-Phosphoglycerate  (cytosol)

169. rxn90002, EC 2.7.2.3
   H+ + 3-Phosphoglycerate + dGTP <=> 1,3-Bisphospho-D-glycerate + dGDP  (cytosol)

170. mevalonate kinase (ctp) (rxn09616), EC 2.7.1.36
   CTP + Mevalonic acid => CDP + 5-phosphomevalonate  (cytosol)

171. phosphopantothenate-cysteine ligase (rxn10003), EC 6.3.2.5
   CTP + L-Cysteine + 4-phosphopantothenate => Phosphate + H+ + CDP + (R)-4'-Phosphopantothenoyl-L-cysteine  (cytosol)

172. D-Glucose-6-phosphate ketol-isomerase (rxn00558), EC 5.3.1.9
   D-glucose-6-phosphate <=> D-fructose-6-phosphate  (cytosol)

173. D-Mannose-6-phosphate ketol-isomerase (rxn00559), EC 5.3.1.8
   D-mannose-6-phosphate <=> D-fructose-6-phosphate  (cytosol)

174. trans-1,2-dihydrobenzene-1,2-diol:NADP+ oxidoreductase (rxn00585), EC 1.3.1.20
   NADP + trans-1,2-Dihydrobenzene-1,2-diol => NADPH + H+ + Catechol  (cytosol)

175. 1L-myo-Inositol-1-phosphate lyase (isomerizing) (rxn00609), EC 5.5.1.4
   Inositol 1-phosphate <=> D-glucose-6-phosphate  (cytosol)

176. Glycerophosphodiester glycerophosphohydrolase (rxn00622), EC 3.1.4.46
   H2O + Glycerophosphodiester => Alcohol + Glycerol-3-phosphate  (cytosol)

177. glycerol-3-phosphate acyltransferase (C12:0) (rxn08546), EC 2.3.1.15
   Glycerol-3-phosphate + Dodecanoyl-ACP => ACP + 1-dodecanoyl-sn-glycerol 3-phosphate  (cytosol)

178. tetradecanoyl-ACP:[acyl-carrier-protein] transferase (rxn05457), EC 2.3.1.1
   CoA + Myristoyl-ACP <=> Myristoyl-CoA + ACP  (cytosol)

179. myristoyl-glycerol-3-phosphate O-acyltransferase (rxn10203), EC 2.3.1.15
   Glycerol-3-phosphate + Myristoyl-CoA => CoA + 1-tetradecanoyl-sn-glycerol 3-phosphate  (cytosol)

180. 1-tetradecanoyl-sn-glycerol 3-phosphate O-acyltransferase (n-C14:0) (rxn08084), EC 2.3.1.51
   Myristoyl-ACP + 1-tetradecanoyl-sn-glycerol 3-phosphate => ACP + 1,2-ditetradecanoyl-sn-glycerol 3-phosphate  (cytosol)

181. 1-tetradec-7-enoyl-sn-glycerol 3-phosphate O-acyltransferase (n-C14:1) (rxn08085), EC 2.3.1.51
   Tetradecenoyl-ACP + 1-tetradec-7-enoyl-sn-glycerol 3-phosphate <=> ACP + 1,2-ditetradec-7-enoyl-sn-glycerol 3-phosphate  (cytosol)

182. 1-octadec-7-enoyl-sn-glycerol 3-phosphate O-acyltransferase (n-C18:1) (rxn08089), EC 2.3.1.51
   Octadecenoyl-ACP + 1-octadec-11-enoyl-sn-glycerol 3-phosphate <=> ACP + 1,2-dioctadec-11-enoyl-sn-glycerol 3-phosphate  (cytosol)

183. glycerol-3-phosphate acyltransferase (C14:1) (rxn08548), EC 2.3.1.15
   Glycerol-3-phosphate + Tetradecenoyl-ACP <=> ACP + 1-tetradec-7-enoyl-sn-glycerol 3-phosphate  (cytosol)

184. glycerol-3-phosphate acyltransferase (C18:1) (rxn08552), EC 2.3.1.15
   Glycerol-3-phosphate + Octadecenoyl-ACP <=> ACP + 1-octadec-11-enoyl-sn-glycerol 3-phosphate  (cytosol)

185. b-ketoacyl synthetase (Iso-C13:0) (rxn13666), EC 2.3.1.41
   6 NADPH + 9 H+ + 3 Malonyl-acyl-carrierprotein- + Iso-C7:0 ACP <=> 3 H2O + 6 NADP + 3 CO2 + 3 ACP + Iso-C13:0 ACP  (cytosol)

186. b-ketoacyl synthetase (Iso-C14:0) (rxn13667), EC 2.3.1.41
   8 NADPH + 12 H+ + 4 Malonyl-acyl-carrierprotein- + Iso-C6:0 ACP <=> 4 H2O + 8 NADP + 4 CO2 + 4 ACP + Iso-C14:0 ACP  (cytosol)

187. b-ketoacyl synthetase (Iso-C15:0) (rxn13668), EC 2.3.1.41
   8 NADPH + 12 H+ + 4 Malonyl-acyl-carrierprotein- + Iso-C7:0 ACP <=> 4 H2O + 8 NADP + 4 CO2 + 4 ACP + iso-C15:0 ACP  (cytosol)

188. b-ketoacyl synthetase (C15:0) (rxn13669), EC 2.3.1.41
   10 NADPH + 15 H+ + 5 Malonyl-acyl-carrierprotein- + Fatty Acid (n-C5:0 ACP) <=> 5 H2O + 10 NADP + 5 CO2 + 5 ACP + pentadecanoyl-ACP (n-C15:0ACP)  (cytosol)

189. b-ketoacyl synthetase (Iso-C16:0) (rxn13671), EC 2.3.1.41
   10 NADPH + 15 H+ + 5 Malonyl-acyl-carrierprotein- + Iso-C6:0 ACP <=> 5 H2O + 10 NADP + 5 CO2 + 5 ACP + Iso-C16:0 ACP  (cytosol)

190. b-ketoacyl synthetase (Iso-C17:0) (rxn13672), EC 2.3.1.41
   10 NADPH + 15 H+ + 5 Malonyl-acyl-carrierprotein- + Iso-C7:0 ACP <=> 5 H2O + 10 NADP + 5 CO2 + 5 ACP + Iso-C17:0 ACP  (cytosol)

191. b-ketoacyl synthetase (C17:0) (rxn13673), EC 2.3.1.41
   12 NADPH + 18 H+ + 6 Malonyl-acyl-carrierprotein- + Fatty Acid (n-C5:0 ACP) <=> 6 H2O + 12 NADP + 6 CO2 + 6 ACP + heptadecanoyl-ACP (n-C17:0ACP)  (cytosol)

192. Lysophospholipase L1 (2-acylglycerophosphotidate, n-C18:1) (periplasm) (rxn08802), EC 3.1.1.5
   H2O + 1-octadec-11-enoyl-sn-glycerol 3-phosphate => H+ + Glycerol-3-phosphate + octadecenoate  (cytosol)

193. glycerol-3-phosphate acyltransferase (C14:0) (rxn08547), EC 2.3.1.15
   Glycerol-3-phosphate + Myristoyl-ACP => ACP + 1-tetradecanoyl-sn-glycerol 3-phosphate  (cytosol)

194. Lysophospholipase L1 (2-acylglycerophosphotidate, n-C14:0) (periplasm) (rxn08797), EC 3.1.1.5
   H2O + 1-tetradecanoyl-sn-glycerol 3-phosphate => H+ + Glycerol-3-phosphate + Myristic acid  (cytosol)

195. glycerol-3-phosphate acyltransferase (C16:0) (rxn08549), EC 2.3.1.15
   Glycerol-3-phosphate + Palmitoyl-ACP => ACP + 1-hexadecanoyl-sn-glycerol 3-phosphate  (cytosol)

196. 1-hexadecanoyl-sn-glycerol 3-phosphate O-acyltransferase (n-C16:0) (rxn08086), EC 2.3.1.51
   Palmitoyl-ACP + 1-hexadecanoyl-sn-glycerol 3-phosphate => ACP + 1,2-dihexadecanoyl-sn-glycerol 3-phosphate  (cytosol)

197. Phosphatidate phosphatase (n-C16:0) (rxn09065), EC 3.1.3.4
   H2O + 1,2-dihexadecanoyl-sn-glycerol 3-phosphate => Phosphate + H+ + 1,2-Diacyl-sn-glycerol dihexadecanoyl  (cytosol)

198. diacylglycerol kinase (n-C16:0) (rxn08297), EC 2.7.1.107
   ATP + 1,2-Diacyl-sn-glycerol dihexadecanoyl => ADP + 1,2-dihexadecanoyl-sn-glycerol 3-phosphate  (cytosol)

199. Lysophospholipase L1 (2-acylglycerophosphotidate, n-C16:0) (periplasm) (rxn08799), EC 3.1.1.5
   H2O + 1-hexadecanoyl-sn-glycerol 3-phosphate => H+ + Glycerol-3-phosphate + Palmitate  (cytosol)

200. glycerol-3-phosphate acyltransferase (C16:1) (rxn08550), EC 2.3.1.15
   Glycerol-3-phosphate + Hexadecenoyl-ACP => ACP + 1-hexadec-9-enoyl-sn-glycerol 3-phosphate  (cytosol)

201. 1-hexadec-7-enoyl-sn-glycerol 3-phosphate O-acyltransferase (n-C16:1) (rxn08087), EC 2.3.1.51
   Hexadecenoyl-ACP + 1-hexadec-9-enoyl-sn-glycerol 3-phosphate => ACP + 1,2-dihexadec-9-enoyl-sn-glycerol 3-phosphate  (cytosol)

202. Phosphatidate phosphatase (n-C16:1) (rxn09066), EC 3.1.3.4
   H2O + 1,2-dihexadec-9-enoyl-sn-glycerol 3-phosphate => Phosphate + H+ + 1,2-Diacyl-sn-glycerol dihexadec-9-enoyl  (cytosol)

203. diacylglycerol kinase (n-C16:1) (rxn08298), EC 2.7.1.107
   ATP + 1,2-Diacyl-sn-glycerol dihexadec-9-enoyl => ADP + 1,2-dihexadec-9-enoyl-sn-glycerol 3-phosphate  (cytosol)

204. Lysophospholipase L1 (2-acylglycerophosphotidate, n-C16:1) (periplasm) (rxn08800), EC 3.1.1.5
   H2O + 1-hexadec-9-enoyl-sn-glycerol 3-phosphate => H+ + Glycerol-3-phosphate + hexadecenoate  (cytosol)

205. glycerol-3-phosphate acyltransferase (C18:0) (rxn08551), EC 2.3.1.15
   Glycerol-3-phosphate + Octadecanoyl-ACP => ACP + 1-octadecanoyl-sn-glycerol 3-phosphate  (cytosol)

206. 1-octadecanoyl-sn-glycerol 3-phosphate O-acyltransferase (n-C18:0) (rxn08088), EC 2.3.1.51
   Octadecanoyl-ACP + 1-octadecanoyl-sn-glycerol 3-phosphate => ACP + 1,2-dioctadecanoyl-sn-glycerol 3-phosphate  (cytosol)

207. Lysophospholipase L1 (2-acylglycerophosphotidate, n-C18:0) (periplasm) (rxn08801), EC 3.1.1.5
   H2O + 1-octadecanoyl-sn-glycerol 3-phosphate => H+ + Glycerol-3-phosphate + ocdca  (cytosol)

208. palmitoyl-glycerol-3-phosphate O-acyltransferase (rxn10202), EC 2.3.1.15
   Glycerol-3-phosphate + Palmitoyl-CoA => CoA + 1-hexadecanoyl-sn-glycerol 3-phosphate  (cytosol)

209. palmitoyl-1-acylglycerol-3-phosphate O-acyltransferase (rxn10211), EC 2.3.1.51
   Palmitoyl-CoA + 1-hexadecanoyl-sn-glycerol 3-phosphate => CoA + 1,2-dihexadecanoyl-sn-glycerol 3-phosphate  (cytosol)

210. myristoyl-1-acylglycerol-3-phosphate O-acyltransferase (rxn10212), EC 2.3.1.51
   Myristoyl-CoA + 1-tetradecanoyl-sn-glycerol 3-phosphate => CoA + 1,2-ditetradecanoyl-sn-glycerol 3-phosphate  (cytosol)

211. Phosphatidate phosphatase (n-C14:0) (rxn09063), EC 3.1.3.4
   H2O + 1,2-ditetradecanoyl-sn-glycerol 3-phosphate => Phosphate + H+ + 1,2-Diacyl-sn-glycerol ditetradecanoyl  (cytosol)

212. diacylglycerol kinase (n-C14:0) (rxn08295), EC 2.7.1.107
   ATP + 1,2-Diacyl-sn-glycerol ditetradecanoyl => ADP + 1,2-ditetradecanoyl-sn-glycerol 3-phosphate  (cytosol)

213. Lysophospholipase L1 (2-acylglycerophosphotidate, n-C14:1) (periplasm) (rxn08798), EC 3.1.1.5
   H2O + 1-tetradec-7-enoyl-sn-glycerol 3-phosphate => H+ + Glycerol-3-phosphate + tetradecenoate  (cytosol)

214. fatty-acid-CoA ligase (tetradecenoate transport via vectoral Co-A coupling) (rxn08451), EC 6.2.1.3
   ATP + CoA + H+ + tetradecenoate => PPi + AMP + Tetradecenoyl-CoA  (cytosol)

215. Phosphatidate phosphatase (n-C18:1) (rxn09068), EC 3.1.3.4
   H2O + 1,2-dioctadec-11-enoyl-sn-glycerol 3-phosphate => Phosphate + H+ + 1,2-Diacyl-sn-glycerol dioctadec-11-enoyl  (cytosol)

216. diacylglycerol kinase (n-C18:1) (rxn08300), EC 2.7.1.107
   ATP + 1,2-Diacyl-sn-glycerol dioctadec-11-enoyl => ADP + 1,2-dioctadec-11-enoyl-sn-glycerol 3-phosphate  (cytosol)

217. Phosphatidate phosphatase (n-C14:1) (rxn09064), EC 3.1.3.4
   H2O + 1,2-ditetradec-7-enoyl-sn-glycerol 3-phosphate => Phosphate + H+ + 1,2-Diacyl-sn-glycerol ditetradec-7-enoyl  (cytosol)

218. diacylglycerol kinase (n-C14:1) (rxn08296), EC 2.7.1.107
   ATP + 1,2-Diacyl-sn-glycerol ditetradec-7-enoyl => ADP + 1,2-ditetradec-7-enoyl-sn-glycerol 3-phosphate  (cytosol)

219. 1-tetradecanoyl-sn-glycerol 3-phosphate O-acyltransferase (n-C12:0) (rxn08083), EC 2.3.1.51
   Dodecanoyl-ACP + 1-dodecanoyl-sn-glycerol 3-phosphate => ACP + 1,2-didodecanoyl-sn-glycerol 3-phosphate  (cytosol)

220. Phosphatidate phosphatase (n-C12:0) (rxn09062), EC 3.1.3.4
   H2O + 1,2-didodecanoyl-sn-glycerol 3-phosphate => Phosphate + H+ + 1,2-Diacyl-sn-glycerol didodecanoyl  (cytosol)

221. diacylglycerol kinase (n-C12:0) (rxn08294), EC 2.7.1.107
   ATP + 1,2-Diacyl-sn-glycerol didodecanoyl => ADP + 1,2-didodecanoyl-sn-glycerol 3-phosphate  (cytosol)

222. Lysophospholipase L1 (2-acylglycerophosphotidate, n-C12:0) (periplasm) (rxn08796), EC 3.1.1.5
   H2O + 1-dodecanoyl-sn-glycerol 3-phosphate => H+ + Glycerol-3-phosphate + ddca  (cytosol)

223. fatty-acid-CoA ligase (dodecanoate transport via vectoral Co-A coupling) (rxn08449), EC 6.2.1.3
   ATP + CoA + H+ + ddca => PPi + AMP + Lauroyl-CoA  (cytosol)

224. Glycerone phosphate phosphohydrolase (alkaline optimum) (rxn00743), EC 3.1.3.1
   H2O + Glycerone-phosphate => Phosphate + H+ + Glycerone  (cytosol)

225. Dethiobiotin:sulfur sulfurtransferase (rxn00796), EC 2.8.1.6
   2 S + Dethiobiotin => BIOT + H2S  (cytosol)

226. Biotin:apo-[acetyl-CoA:carbondioxide ligase (ADP-forming)] ligase (rxn06726), EC 6.3.4.15
   ATP + H+ + BIOT + Apo-[acetyl-CoA carboxylase] => PPi + AMP + Holo-[acetyl-CoA carboxylase]  (cytosol)

227. 2-Methylpropanoyl-CoA CoA-carbonylmutase (rxn00877), EC 5.4.99.13
   Isobutyryl-CoA <=> Butyryl-CoA  (cytosol)

228. sn-Glycero-3-phospho-1-inositol glycerophosphohydrolase (rxn00889), EC 3.1.4.44, 3.1.4.46
   H2O + sn-glycero-3-Phospho-1-inositol => Glycerol-3-phosphate + L-Inositol  (cytosol)

229. 5-Methyltetrahyfrofolate:(acceptor) oxidoreductase (rxn00909), EC 1.5.1.20, 1.7.99.5
   5-10-Methylenetetrahydrofolate + FADH2 <=> FAD + 5-Methyltetrahydrofolate  (cytosol)

230. Phenol sulfate sulfohydrolase (rxn00925), EC 3.1.6.1
   H2O + Arylsulfate => Sulfate + H+ + Phenol  (cytosol)

231. S-(5-deoxy-D-ribos-5-yl)-L-homocysteine homocysteine-lyase (rxn00955), EC 4.4.1.21
   H2O + S-Ribosylhomocysteine => D-Ribose + Homocysteine  (cytosol)

232. citrate hydro-lyase (rxn00973), EC 4.2.1.3
   Citrate <=> Isocitrate  (cytosol)

233. Cellobiose 2-epimerase (rxn01052), EC 5.1.3.11
   CELB <=> D-Glucosyl-D-mannose  (cytosol)

234. Lactose 6-phosphate galactohydrolase (rxn01228), EC 3.2.1.23
   H2O + Lactose-6-phosphate => Phosphate + H+ + LACT  (cytosol)

235. Lactose galactohydrolase (rxn00816), EC 3.2.1.108, 3.2.1.23
   H2O + LACT => D-Glucose + Galactose  (cytosol)

236. Amylomaltase (maltohexaose) (rxn08129), EC 2.4.1.25
   Maltose + Maltohexaose <=> D-Glucose + Maltoheptaose  (cytosol)

237. Glucokinase (rxn09502), EC 2.7.1.2
   ATP + D-Glucose => ADP + beta-D-Glucose 6-phosphate  (cytosol)

238. beta-glucosidase (methyl-alpha-D-glucoside) (rxn09978), EC 3.2.1.21
   H2O + alpha-Methyl-D-glucoside <=> D-Glucose + Methanol  (cytosol)

239. beta-glucosidase (rxn09979), EC 3.2.1.21
   H2O + beta-Methylglucoside <=> D-Glucose + Methanol  (cytosol)

240. Protein-L-glutamate-O4-methyl-ester acylhydrolase (rxn06196), EC 3.1.1.61
   H2O + Protein glutamate methyl ester <=> H+ + Methanol + Protein glutamate  (cytosol)

241. S-Adenosyl-L-methionine:protein-L-glutamate O-methyltransferase (rxn06195), EC 2.1.1.80
   S-Adenosyl-L-methionine + Protein glutamate => S-Adenosyl-homocysteine + Protein glutamate methyl ester  (cytosol)

242. aldose-1-epimerase (rxn08582), EC 5.1.3.3
   beta D-Galactose <=> Galactose  (cytosol)

243. butanoate:NAD+ delta2-oxidoreductase (rxn01237), EC 1.3.1.31
   NADH + H+ + 2-Butenoate => NAD + Butyrate  (cytosol)

244. Dihydrolipoamide:NAD+ oxidoreductase (rxn01241), EC 1.8.1.4
   NAD + Dihydrolipoamide <=> NADH + H+ + Lipoamide  (cytosol)

245. Isomaltose 6-alpha-D-glucanohydrolase (rxn01259), EC 3.2.1.10
   H2O + Brachiose => 2 D-Glucose  (cytosol)

246. N-Acyl-O-acetylneuraminate O-acetylesterase (rxn01321), EC 3.1.1.53
   H2O + N-Acetyl-O-acetylneuraminate => Acetate + H+ + Neu5Ac  (cytosol)

247. O-Acetylhomoserine succinate-lyase (adding cysteine) (rxn03382), EC 2.5.1.48
   Selenocysteine + O-Acetylhomoserine <=> Acetate + H+ + Selenocystathionine  (cytosol)

248. Selenocystathionine Lysteine-lyase (deaminating) (rxn03374), EC 4.4.1.1
   H2O + Selenocystathionine <=> NH3 + 2-Oxobutyrate + Selenocysteine  (cytosol)

249. Pyrimidine-5'-nucleotide phosphoribo(deoxyribo)hydrolase (rxn01562), EC 3.2.2.10
   H2O + Pyrimidine 5'-nucleotide => 3 H+ + ribose-5-phosphate + Pyrimidine  (cytosol)

250. Pyrimidine-nucleoside:orthophosphate alpha-D-ribosyltransferase (rxn01650), EC 2.4.2.2
   Phosphate + N-D-Ribosylpyrimidine <=> Pyrimidine + Ribose 1-phosphate  (cytosol)

251. Purine nucleoside:orthophosphate ribosyltransferase (rxn01684), EC 2.4.2.1
   Phosphate + H+ + Nebularine <=> Purine + Ribose 1-phosphate  (cytosol)

252. Shikimate:NADP+ 5-oxidoreductase (rxn01741), EC 1.1.1.25
   NADPH + H+ + 5-Dehydroshikimate => NADP + Shikimate  (cytosol)

253. O-Succinyl-L-homoserine succinate-lyase (adding cysteine) (rxn01816), EC 2.5.1.48, 4.2.99.9
   Succinate + Cystathionine <=> L-Cysteine + O-Succinyl-L-homoserine  (cytosol)

254. thiazole phosphate synthesis (xylulose 5-phosphate), yeast-specific (rxn09631)
   Glycine + H+ + L-Cysteine + D-Xylulose5-phosphate + O-Acetyl-L-homoserine => 3 H2O + CO2 + NH3 + Pyruvate + Acetate + GABA + 4-Methyl-5--2-phosphoethyl-thiazole  (cytosol)

255. 2-Acyl-sn-glycero-3-phosphocholine acylhydrolase (rxn01982), EC 3.1.1.5
   H2O + 3-Lysolecithin => Carboxylic acid + H+ + Glycerophosphocholine  (cytosol)

256. (R)-10-Hydroxystearate 10-hydro-lyase (rxn02023), EC 4.2.1.53
   H2O + Oleate => (R)-10-Hydroxystearate  (cytosol)

257. D-O-Phosphoserine phosphohydrolase (rxn02046), EC 3.1.3.3
   H2O + D-O-Phosphoserine => Phosphate + H+ + D-Serine  (cytosol)

258. 2-Propyn-1-al:NAD+ oxidoreductase (rxn02106), EC 1.2.1.3
   H2O + NAD + 2-Propyn-1-al => NADH + 2 H+ + Propynoate  (cytosol)

259. dTDPglucose 4-epimerase (rxn02138), EC 5.1.3.2
   dTDPglucose <=> dTDP-galactose  (cytosol)

260. 2-Acetolactate methylmutase (rxn02187), EC 5.4.99.3, 1.1.1.86
   2-Oxo-3-hydroxyisovalerate => ALCTT  (cytosol)

261. 3'-Ribonucleotide phosphohydrolase (rxn02195), EC 3.1.3.6
   H2O + 3'-Ribonucleotide => Phosphate + H+ + Ribonucleoside  (cytosol)

262. (2R,3S)-2,3-dimethylmalate hydro-lyase (dimethylmaleate-forming) (rxn02203), EC 4.2.1.85
   (2R,3S)-2,3-Dimethylmalate <=> H2O + Dimethylmaleic acid  (cytosol)

263. 2,5-Dihydroxypyridine:oxygen 5,6-oxidoreductase (rxn02293), EC 1.13.11.9
   H2O + O2 + 2,5-Dihydroxypyridine => Formate + 2 H+ + Maleamate  (cytosol)

264. Formyl-L-methionyl peptide amidohydrolase (rxn06947), EC 3.5.1.88
   H2O + Formyl-L-methionyl peptide <=> Formate + H+ + Methionyl peptide  (cytosol)

265. Nucleoside-2',3'-cyclic-phosphate 3'-nucleotidohydrolase (rxn02454), EC 3.1.4.16
   H2O + 2',3'-Cyclic nucleotide => Nucleoside 3'-phosphate  (cytosol)

266. Hydrogen selenide:NADP+ oxidoreductase (rxn02570), EC 1.8.1.2
   4 NADPH + 2 H+ + Selenite => 3 H2O + 4 NADP + Selenide  (cytosol)

267. Galactosylglycerol galactohydrolase (rxn02581), EC 3.2.1.23
   H2O + Galactosylglycerol => Glycerol + Galactose  (cytosol)

268. Digalactosylceramide galactohydrolase (rxn02822), EC 3.2.1.22
   H2O + Digalactosylceramide => Galactose + Cerebroside  (cytosol)

269. N-Acetylmuramoyl-Ala amidohydrolase (rxn02875), EC 3.5.1.28
   H2O + N-Acetylmuramoyl-Ala <=> L-Alanine + N-Acetyl-D-muramoate  (cytosol)

270. N-Acetylmuramoyl-Ala amidohydrolase (rxn14346), EC 3.5.1.28
   H2O + N-Acetylmuramoyl-Ala <=> L-Alanine + N-Acetylmuramate  (cytosol)

271. Trihexosylceramide N-acetylhexosaminohydrolase (rxn02922), EC 3.2.1.52
   H2O + Globoside => N-Acetyl-D-chondrosamine + Trihexosylceramide  (cytosol)

272. 3-Phospho-D-erythronate hydro-lyase (rxn02936), EC 4.2.1.11
   3-Phospho-D-erythronate <=> H2O + Phosphoenol-4-deoxy-3-tetrulosonate  (cytosol)

273. (S)-4-Amino-5-oxopentanoate:NADP+ 5-oxidoreductase (rxn02990), EC 1.2.1.41
   NADP + Phosphate + L-Glutamate1-semialdehyde <=> NADPH + L-Glutamyl 1-phosphate  (cytosol)

274. Glycoprotein-N-acetyl-D-glucosaminyl-phospho-D-mannose (rxn03036), EC 3.1.4.45
   H2O + Glycoprotein N-acetyl-D-glucosaminyl-phospho-D-mannose => N-Acetyl-D-glucosamine + Glycoprotein phospho-D-mannose  (cytosol)

275. Glycodeoxycholate amidohydrolase (rxn03094), EC 3.5.1.24
   H2O + Glycodeoxycholate <=> Glycine + Deoxycholate  (cytosol)

276. aminopeptidase (pro-gly) (rxn08133), EC 3.4.11.2
   H2O + L-Prolinylglycine <=> Glycine + L-Proline  (cytosol)

277. proline oxidase (rxn13741), EC 1.5.1.2
   L-Proline + Ubiquinone-8 => H+ + 1-Pyrroline-5-carboxylate + Ubiquinol-8  (cytosol)

278. Taurodeoxycholate amidohydrolase (rxn03095), EC 3.5.1.24
   H2O + Taurodeoxycholate <=> Taurine + Deoxycholate  (cytosol)

279. 1-(1-Alkenyl)-sn-glycero-3-phosphocholine acylhydrolase (rxn03102), EC 3.1.1.5
   H2O + 1-Alkenylglycerophosphocholine => H+ + Glycerophosphocholine + Alkenate  (cytosol)

280. ATP:L-methione S-adenosyltransferase (rxn03264), EC 2.5.1.6
   H2O + ATP + Selenomethionine <=> Phosphate + PPi + Se-Adenosylselenomethionine  (cytosol)

281. dTDP-6-deoxy-L-mannose:NADP+ 4-oxidoreductase (rxn03269), EC 1.1.1.133
   NADPH + H+ + GDP-4-oxo-L-rhamnose => NADP + GDP-L-rhamnose  (cytosol)

282. rxn03282, EC 1.1.1.1
   NAD + 5beta-Cholestane-3alpha,7alpha,26-triol <=> NADH + H+ + 3alpha,7alpha-Dihydroxy-5beta-cholestan-26-al  (cytosol)

283. 3alpha,7alpha-Dihydroxy-5beta-cholestan-26-al:NAD+ oxidoreductase (rxn03106), EC 1.2.1.3
   H2O + NAD + 3alpha,7alpha-Dihydroxy-5beta-cholestan-26-al => NADH + 2 H+ + 3alpha,7alpha-Dihydroxy-5beta-cholestanate  (cytosol)

284. Undecaprenyl-diphospho-N-acetylmuramoyl-(N-acetylglucosamine)- (rxn03409), EC 6.3.1.2
   ATP + NH3 + Undecaprenyl-diphospho-N-acetylmuramoyl--N-acetylglucosamine-L-ala-D-glu-meso-2-6-diaminopimeloyl-D-ala-D-ala => ADP + Phosphate + H+ + Undecaprenyl-diphospho-N-acetylmuramoyl-(N-acetylglucosamine)-L-alanyl-D-glutaminyl-meso-2,6-diaminopimeloyl-D-alanyl-D-alanine  (cytosol)

285. Gal-beta1->3GalNAc-beta1->4Gal-beta1->4Glc-beta1->1'Cer (rxn03462), EC 3.2.1.23
   H2O + GA1 => Galactose + GA2  (cytosol)

286. beta-D-Galactosyl-1,4-beta-D-glucosylceramide (rxn02495), EC 3.2.1.52
   H2O + GA2 => N-Acetyl-D-chondrosamine + LacCer  (cytosol)

287. Acylneuraminyl hydrolase (rxn03465), EC 3.2.1.18
   H2O + GQ1 => Neu5Ac + GT1b  (cytosol)

288. rxn03467, EC 3.2.1.18
   H2O + GT1b => Neu5Ac + GD1b  (cytosol)

289. rxn03548, EC 1.1.1.1
   trans-3-Chloro-2-propene-1-ol => 2 H+ + 3-Chloroallyl aldehyde  (cytosol)

290. ADPglucose:sn-glycerol-3-phosphate 2-beta-D-glucosyltransferase (rxn03553), EC 1.2.1.3
   H2O + 3-Chloroallyl aldehyde => 3 H+ + cis-3-Chloroacrylic acid  (cytosol)

291. rxn03549, EC 1.1.1.1
   cis-3-Chloro-2-propene-1-ol => 2 H+ + 3-Chloroallyl aldehyde  (cytosol)

292. trans-hexaprenyltranstransferase (rxn03891), EC 2.5.1.30
   Isopentenyldiphosphate + all-trans-Hexaprenyl diphosphate => PPi + all-trans-Heptaprenyl diphosphate  (cytosol)

293. (R)-2-Hydroxyacid:NADP+ oxidoreductase (rxn03964), EC 1.1.1.272
   NADP + (S)-3-Sulfolactate <=> NADPH + H+ + 3-Sulfopyruvate  (cytosol)

294. S-adenosyl-L-methionine:(E)-prop-1-ene-1,2,3-tricarboxylate (rxn04016), EC 2.1.1.144
   S-Adenosyl-L-methionine + trans-Aconitate => S-Adenosyl-homocysteine + (E)-3-(Methoxycarbonyl)pent-2-enedioate  (cytosol)

295. rxn04866, EC 1.1.1.271
   NADPH + H+ + GDP-4-keto-6-L-deoxygalactose => NADP + GDP-L-fucose  (cytosol)

296. L-iditol:NAD+ 2-oxidoreductase (rxn04943), EC 1.1.1.14
   NADH + H+ + L-Sorbose => NAD + L-Iditol  (cytosol)

297. di-trans,poly-cis-decaprenyl-diphosphate:isopentenyl-diphosphate (rxn05030), EC 2.5.1.31
   Isopentenyldiphosphate + all trans Decaprenyl diphosphate => PPi + Bactoprenyl diphosphate  (cytosol)

298. murein polymerizing transglycosylase 2 (three linked units) (rxn08958)
   Undecaprenyl-diphospho-N-acetylmuramoyl--N-acetylglucosamine-L-ala-D-glu-meso-2-6-diaminopimeloyl-D-ala-D-ala + two linked disacharide pentapeptide murein units (uncrosslinked, middle of chain) <=> Bactoprenyl diphosphate + three linked disacharide pentapeptide murein units (uncrosslinked, middle of chain)  (cytosol)

299. murein crosslinking transpeptidase 1A:(A2pm->D-ala) (periplasm) (rxn08889)
   three linked disacharide pentapeptide murein units (uncrosslinked, middle of chain) <=> 2 D-Alanine + three disacharide linked murein units (pentapeptide crosslinked tetrapeptide (A2pm->D-ala) tetrapeptide corsslinked tetrapeptide (A2pm->D-ala)) (middle of chain)  (cytosol)

300. murein D,D-carboxypeptidase (murein5px4p) (periplasm) (rxn08890), EC 3.4.16.4
   H2O + two disacharide linked murein units, pentapeptide crosslinked tetrapeptide (A2pm->D-ala) (middle of chain) <=> D-Alanine + two disacharide linked murein units, tetrapeptide corsslinked tetrapeptide (A2pm->D-ala) (middle of chain)  (cytosol)

301. murein D,D-carboxypeptidase (murein5px4px4p) (periplasm) (rxn08891), EC 3.4.16.4
   H2O + three disacharide linked murein units (pentapeptide crosslinked tetrapeptide (A2pm->D-ala) tetrapeptide corsslinked tetrapeptide (A2pm->D-ala)) (middle of chain) <=> D-Alanine + three disacharide linked murein units (tetrapeptide crosslinked tetrapeptide (A2pm->D-ala) & tetrapeptide corsslinked tetrapeptide (A2pm->D-ala)) (middle of chain)  (cytosol)

302. murein D,D-carboxypeptidase (murein5p5p) (periplasm) (rxn08892), EC 3.4.16.4
   H2O + two linked disacharide pentapeptide murein units (uncrosslinked, middle of chain) <=> D-Alanine + two linked disacharide pentapeptide and tetrapeptide murein units (uncrosslinked, middle of chain)  (cytosol)

303. murein D,D-carboxypeptidase (murein5p4p) (periplasm) (rxn08893), EC 3.4.16.4
   H2O + two linked disacharide pentapeptide and tetrapeptide murein units (uncrosslinked, middle of chain) <=> D-Alanine + two linked disacharide tetrapeptide murein units (uncrosslinked, middle of chain)  (cytosol)

304. murein D,D-carboxypeptidase (murein5p3p) (periplasm) (rxn08894), EC 3.4.16.4
   H2O + two linked disacharide pentapeptide and tripeptide murein units (uncrosslinked, middle of chain) <=> D-Alanine + two linked disacharide tetrapeptide and tripeptide murein units (uncrosslinked, middle of chain)  (cytosol)

305. murein L,D-carboxypeptidase (murein4p4p) (periplasm) (rxn08927), EC 3.4.17.13
   H2O + two linked disacharide tetrapeptide murein units (uncrosslinked, middle of chain) <=> D-Alanine + two linked disacharide tetrapeptide and tripeptide murein units (uncrosslinked, middle of chain)  (cytosol)

306. murein L,D-carboxypeptidase (murein4p3p) (periplasm) (rxn08929), EC 3.4.17.13
   H2O + two linked disacharide tetrapeptide and tripeptide murein units (uncrosslinked, middle of chain) <=> D-Alanine + two linked disacharide tripeptide murein units (uncrosslinked, middle of chain)  (cytosol)

307. D-alanine-poly(phosphoribitol) ligase (rxn10191), EC 6.1.1.13
   45 ATP + 45 D-Alanine + Prenol-45n teichoic acid => 45 PPi + 45 AMP + Prenol-45n teichoic acid-alanine substituted  (cytosol)

308. Teichoic acid (D-alanine substituted) export (rxn10196), EC 3.6.3.40
   Prenol-45n teichoic acid-alanine substituted + Peptidoglycan polymer (n-1 subunits) => Undecaprenylphosphate + glycerol teichoic acid (n=45), linked, D-ala substituted  (cytosol)

309. murein D,D-endopeptidase (murein5px4p) (periplasm) (rxn08897)
   H2O + two disacharide linked murein units, pentapeptide crosslinked tetrapeptide (A2pm->D-ala) (middle of chain) <=> two linked disacharide pentapeptide and tetrapeptide murein units (uncrosslinked, middle of chain)  (cytosol)

310. 5'-ribonucleotide phosphohydrolase (rxn05050), EC 3.1.3.5
   H2O + 5'-Ribonucleotide => Phosphate + H+ + Ribonucleoside  (cytosol)

311. cysteine synthase (Thiosulfate) (rxn05733), EC 4.2.99.8, 2.5.1.47, 2.5.1.49
   H2S2O3 + O-Acetyl-L-serine + trdrd => Acetate + Sulfite + L-Cysteine + trdox  (cytosol)

312. Chloride:hydrogen-peroxide oxidoreductase (rxn05762), EC 1.11.1.10
   H2O2 + 2 Cl- + 2 RH <=> 2 H2O + 2 RCl  (cytosol)

313. chloride:hydrogen-peroxide oxidoreductase (rxn13963), EC 1.11.1.10
   H2O2 + Cl- + RH <=> 2 H2O + RCl  (cytosol)

314. Aldehyde:NAD+ oxidoreductase (rxn05853), EC 1.2.1.3
   H2O + NAD + RCHO => NADH + Carboxylic acid + 2 H+  (cytosol)

315. Acyl phosphate phosphohydrolase (rxn05854), EC 3.6.1.7
   H2O + Acyl phosphate => Phosphate + Carboxylic acid + 2 H+  (cytosol)

316. Secondary_alcohol:NAD+ oxidoreductase (rxn05872), EC 1.1.1.1
   NADH + H+ + Ketone => NAD + Secondary alcohol  (cytosol)

317. Orthophosphoric-monoester phosphohydrolase (alkaline optimum) (rxn05874), EC 3.1.3.1, 3.1.3.2
   H2O + Phosphate monoester => Phosphate + Alcohol + H+  (cytosol)

318. Dethiobiotin:sulfur sulfurtransferase (rxn05927), EC 2.8.1.6
   2 S-Adenosyl-L-methionine + S + Dethiobiotin => 2 L-Methionine + BIOT + 2 5'-Deoxyadenosine  (cytosol)

319. Formate acetyltransferase-glycine (rxn06768), EC 1.97.1.4
   S-Adenosyl-L-methionine + Dihydroflavodoxin + [Formate C-acetyltransferase]-glycine <=> L-Methionine + 5'-Deoxyadenosine + Flavodoxin semiquinone + [Formate C-acetyltransferase]-glycin-2-yl radical  (cytosol)

320. L-Histidinal:NAD+ oxidoreductase (rxn05934), EC 1.1.1.23
   2 NADH + H+ + L-Histidine => H2O + 2 NAD + L-Histidinal  (cytosol)

321. 2-Lysophosphatidylcholine acylhydrolase (rxn05962), EC 3.1.1.5
   2 H2O + Lecithin => 2 Carboxylic acid + 2 H+ + Glycerophosphocholine  (cytosol)

322. (S)-2-Hydroxy-acid:oxygen 2-oxidoreductase (rxn05979), EC 1.1.3.15
   O2 + (S)-2-Hydroxyacid => H2O2 + 2-Oxo acid  (cytosol)

323. rxn05778, EC 1.4.1.1, 1.4.1.2, 1.4.1.3, 1.4.1.4, 1.4.1.5, 1.4.1.7, 1.4.1.8, 1.4.1.9, 1.4.1.10, 1.4.1.12, 1.4.1.15, 1.4.1.19, 1.4.1.20
   NADH + NH3 + 2-Oxo acid => H2O + NAD + alpha-Amino acid  (cytosol)

324. rxn05779, EC 1.4.1.1, 1.4.1.2, 1.4.1.3, 1.4.1.4, 1.4.1.5, 1.4.1.7, 1.4.1.8, 1.4.1.9, 1.4.1.10, 1.4.1.12, 1.4.1.15, 1.4.1.19, 1.4.1.20
   NADPH + NH3 + 2-Oxo acid => H2O + NADP + alpha-Amino acid  (cytosol)

325. triacylglycerol acylhydrolase (rxn05990), EC 3.1.1.3, 3.1.1.34, 3.1.1.79
   H2O + Triglyceride => Carboxylic acid + H+ + 1,2-Diacyl-sn-glycerol  (cytosol)

326. 1,2-Diacyl-sn-glycerol acylhydrolase (rxn06218), EC 3.1.1.3
   H2O + 1,2-Diacyl-sn-glycerol => Carboxylic acid + H+ + 2-Glyceride  (cytosol)

327. acyl-[acyl-carrier-protein]:NAD+ oxidoreductase (rxn05994), EC 1.3.1.9
   NADH + H+ + trans-2,3-Dehydroacyl-[acyl-carrier protein] => NAD + Acyl-[acyl-carrier protein]  (cytosol)

328. NADH:ubiquinone oxidoreductase (rxn06108), EC 1.6.5.3
   NADH + H+ + Q => NAD + QH2  (cytosol)

329. Protein-tyrosine-phosphate phosphohydrolase (rxn06182), EC 3.1.3.48
   H2O + Protein tyrosine phosphate => Phosphate + H+ + Protein tyrosine  (cytosol)